Organism: Tropicibacter naphthalenivorans. Proteins placed by automatic annotation (unreviewed entries).

Member: preQ1 synthase (EC 1.7.1.13). Genes: queF (TRN7648_01806, A0A0P1G955)
  7-aminomethyl-7-carbaguanine + 2 NADP(+) = 7-cyano-7-carbaguanine + 2 NADPH + 3 H(+) [RHEA:13409]
Member: tRNA-guanosine(34) preQ1 transglycosylase (EC 2.4.2.29). Genes: tgt (TRN7648_02937, A0A0P1GF11)
  7-aminomethyl-7-carbaguanine + guanosine(34) in tRNA = 7-aminomethyl-7-carbaguanosine(34) in tRNA + guanine [RHEA:24104]
Member: S-adenosylmethionine:tRNA ribosyltransferase-isomerase (EC 2.4.99.17). Genes: queA (TRN7648_01117, A0A0P1G570)
  7-aminomethyl-7-carbaguanosine(34) in tRNA + S-adenosyl-L-methionine = epoxyqueuosine(34) in tRNA + adenine + L-methionine + 2 H(+) [RHEA:32155]
Member: epoxyqueuosine reductase (EC 1.17.99.6). Genes: queG (TRN7648_01999, A0A0P1GAM7)
  epoxyqueuosine(34) in tRNA + AH2 = queuosine(34) in tRNA + A + H2O [RHEA:32159]

Pathway: tRNA-queuosine biosynthesis (trna modification) in Tropicibacter naphthalenivorans.
